Autophagy - other - Bombus pyrosoma
KEGG pathway bpyo04136
Organism: Bombus pyrosoma (Eukaryotes > Animals > Insects > Hymenoptera)
Genes are placed on KEGG's reference pathway by orthology. The organism may not use every step.
Class: Cellular Processes > Transport and catabolism

Interactions and regulation (reference wiring, genes placed by orthology)
* raptor binds Tor.
* Tor binds Lst8.
* The complex of raptor + Tor + Lst8 inhibits the complex of Atg1 + Uch-L5 + Atg101 by phosphorylation.
* The complex of raptor + Tor + Lst8 activates Tap42.
* Tap42 activates mts.
* mts inhibits the complex of Atg1 + Uch-L5 + Atg101 by dephosphorylation.
* Atg1 activates Uch-L5.
* Uch-L5 binds Atg101.
* Pi3K59F activates 1-Phosphatidyl-D-myo-inositol by phosphorylation.
* Atg10 activates Atg12.
* Atg5 binds Atg12.
* Atg16 binds the complex of Atg12 + Atg5.
* The complex of Atg16 + Atg12 + Atg5 indirectly activates Atg8a.
* The complex of Atg16 + Atg12 + Atg5 activates Atg3.
* Atg3 activates Atg8a.
* Atg4b/Atg4a activates Atg8a.
* Atg4b/Atg4a inhibits the complex of Atg8a + Phosphatidylethanolamine.
* Atg7 activates Atg12 and Atg8a.

Genes
* raptor (122572743): regulatory-associated protein of mTOR isoform X1 [K07204]
* Tor (122572564): serine/threonine-protein kinase mTOR [K07203; EC 2.7.11.1]
* Lst8 (122567489): target of rapamycin complex subunit lst8 [K08266]
* Atg1 (122565927): serine/threonine-protein kinase unc-51 isoform X1 [K08269; EC 2.7.11.1]
* Uch-L5 (122572601): autophagy-related protein 13 isoform X1 [K08331]
* Atg101 (122570462): autophagy-related protein 101 [K19730]
* Tap42 (122571887): immunoglobulin-binding protein 1 [K17606]
* mts (122566583): serine/threonine-protein phosphatase 2A catalytic subunit alpha isoform [K04382; EC 3.1.3.16]
* Atg9 (122576739): autophagy-related protein 9A isoform X1 [K17907]
* Atg2 (122567933): autophagy-related protein 2 homolog [K17906]
* Atg18a (122572943): WD repeat domain phosphoinositide-interacting protein 2 isoform X1 [K17908]
* Atg6 (122567389): beclin-1-like protein isoform X1 [K08334]
* Pi3K59F (122568120): phosphatidylinositol 3-kinase catalytic subunit type 3 isoform X1 [K00914; EC 2.7.1.137]
* Vps15 (122568365): phosphoinositide 3-kinase regulatory subunit 4 isoform X1 [K08333; EC 2.7.11.1]
* Atg12 (122575174): autophagy protein 12-like [K08336]
* Atg5 (122578030): autophagy protein 5 [K08339]
* Atg16 (122570831): autophagy-related protein 16-1 isoform X1 [K17890]
* Atg7 (122576543): ubiquitin-like modifier-activating enzyme atg7 isoform X1 [K08337]
* Atg10 (122572931): ubiquitin-like-conjugating enzyme ATG10 isoform X1 [K17888]
* Atg3 (122577637): ubiquitin-like-conjugating enzyme ATG3 [K08343]
* Atg8a (122575072): gamma-aminobutyric acid receptor-associated protein [K08341]
* Atg4b (122573098): cysteine protease ATG4D isoform X1 [K08342; EC 3.4.22.-]
* Atg4a (122577300): cysteine protease ATG4B isoform X1 [K08342; EC 3.4.22.-]
